A KEGG organism pathway
Organism: Bifidobacterium longum subsp. longum KACC 91563 (Prokaryotes > Bacteria > Actinomycetota > Bifidobacterium)
Genes are placed on KEGG's reference pathway by orthology. The organism may not use every step.

Reaction sequence 1
(1) Glycerone phosphate <=> D-Glyceraldehyde 3-phosphate. D-Glyceraldehyde 3-phosphate <=> Glycerone phosphate (R01015, EC 5.3.1.1). Catalysed by triosephosphate isomerase (TIM): BLNIAS_01351.
(2) D-Glyceraldehyde 3-phosphate <=> 3-Phospho-D-glyceroyl phosphate. D-Glyceraldehyde 3-phosphate + Orthophosphate + NAD+ <=> 3-Phospho-D-glyceroyl phosphate + NADH + H+ (R01061, EC 1.2.1.12). Catalysed by glyceraldehyde 3-phosphate dehydrogenase (phosphorylating): BLNIAS_01052.
(3) 3-Phospho-D-glyceroyl phosphate <=> 3-Phospho-D-glycerate. ATP + 3-Phospho-D-glycerate <=> ADP + 3-Phospho-D-glyceroyl phosphate (R01512, EC 2.7.2.3). Catalysed by phosphoglycerate kinase: BLNIAS_01349.
(4) 3-Phospho-D-glycerate <=> 2-Phospho-D-glycerate. 2-Phospho-D-glycerate <=> 3-Phospho-D-glycerate (R01518, EC 5.4.2.11). Catalysed by 2,3-bisphosphoglycerate-dependent phosphoglycerate mutase: BLNIAS_00391, BLNIAS_01195.
(5) 2-Phospho-D-glycerate <=> Phosphoenolpyruvate. 2-Phospho-D-glycerate <=> Phosphoenolpyruvate + H2O (R00658, EC 4.2.1.11). Catalysed by enolase 1/2/3: BLNIAS_01896.
(6) Phosphoenolpyruvate => Pyruvate. ATP + Pyruvate <=> ADP + Phosphoenolpyruvate (R00200, EC 2.7.1.40). Catalysed by pyruvate kinase: BLNIAS_01846.

Reaction sequence 2 (genes listed for only part of it)
(1) alpha-D-Glucose => alpha-D-Glucose 6-phosphate. ATP + alpha-D-Glucose <=> ADP + alpha-D-Glucose 6-phosphate (R01786, EC 2.7.1.2). Catalysed by glucokinase: BLNIAS_00479, BLNIAS_01019. Alternatively: Polyphosphate + alpha-D-Glucose <=> Polyphosphate + alpha-D-Glucose 6-phosphate (R02189, EC 2.7.1.63). Catalysed by polyphosphate glucokinase: BLNIAS_00781.
(2) alpha-D-Glucose 6-phosphate <=> D-Fructose 6-phosphate (R13199, EC 5.3.1.9). Catalysed by glucose-6-phosphate isomerase: BLNIAS_02315.
(3) D-Fructose 6-phosphate => D-Fructose 1,6-bisphosphate. Reaction R00756 or R05805. No gene is listed for this step.
(4) D-Fructose 1,6-bisphosphate <=> Glycerone phosphate + D-Glyceraldehyde 3-phosphate (R01068, EC 4.1.2.13). Catalysed by fructose-bisphosphate aldolase, class II: BLNIAS_02699.
(5) Glycerone phosphate <=> D-Glyceraldehyde 3-phosphate. Reaction R01015 (BLNIAS_01351), as in step 1 of reaction sequence 1.
(6) D-Glyceraldehyde 3-phosphate <=> 3-Phospho-D-glyceroyl phosphate. Reaction R01061 (BLNIAS_01052), as in step 2 of reaction sequence 1.
(7) 3-Phospho-D-glyceroyl phosphate <=> 3-Phospho-D-glycerate. Reaction R01512 (BLNIAS_01349), as in step 3 of reaction sequence 1.
(8) 3-Phospho-D-glycerate <=> 2-Phospho-D-glycerate. Reaction R01518 (BLNIAS_00391, BLNIAS_01195), as in step 4 of reaction sequence 1.
(9) 2-Phospho-D-glycerate <=> Phosphoenolpyruvate. Reaction R00658 (BLNIAS_01896), as in step 5 of reaction sequence 1.
(10) Phosphoenolpyruvate => Pyruvate. Reaction R00200 (BLNIAS_01846), as in step 6 of reaction sequence 1.

Further reactions
Enzyme N6-(dihydrolipoyl)lysine <=> Enzyme N6-(lipoyl)lysine. Enzyme N6-(dihydrolipoyl)lysine + NAD+ <=> Enzyme N6-(lipoyl)lysine + NADH + H+ (R07618, EC 1.8.1.4). Catalysed by dihydrolipoyl dehydrogenase: BLNIAS_01976.
alpha-D-Glucose <=> beta-D-Glucose (R01602, EC 5.1.3.3). Catalysed by aldose 1-epimerase: BLNIAS_01047, BLNIAS_01049.
beta-D-Glucose => beta-D-Glucose 6-phosphate. ATP + beta-D-Glucose <=> ADP + beta-D-Glucose 6-phosphate (R01600, EC 2.7.1.2). Catalysed by glucokinase: BLNIAS_00479, BLNIAS_01019.
beta-D-Glucose => beta-D-Glucose 6-phosphate. Polyphosphate + beta-D-Glucose <=> Polyphosphate + beta-D-Glucose 6-phosphate (R02187, EC 2.7.1.63). Catalysed by polyphosphate glucokinase: BLNIAS_00781.
alpha-D-Glucose 6-phosphate <=> beta-D-Glucose 6-phosphate (R02739, EC 5.1.3.15, 5.3.1.9). Catalysed by glucose-6-phosphate 1-epimerase: BLNIAS_02577; glucose-6-phosphate isomerase: BLNIAS_02315.
alpha-D-Glucose 6-phosphate <=> beta-D-Fructose 6-phosphate (R02740, EC 5.3.1.9). Catalysed by glucose-6-phosphate isomerase: BLNIAS_02315.
Acetaldehyde <=> Acetate. Acetaldehyde + NAD+ + H2O <=> Acetate + NADH + H+ (R00710, EC 1.2.1.3). Catalysed by aldehyde dehydrogenase (NAD+): BLNIAS_02057.
(S)-Lactate <=> Pyruvate. (S)-Lactate + NAD+ <=> Pyruvate + NADH + H+ (R00703, EC 1.1.1.27). Catalysed by L-lactate dehydrogenase: BLNIAS_00973, BLNIAS_01353.
Ethanol <=> Acetaldehyde. Ethanol + NAD+ <=> Acetaldehyde + NADH + H+ (R00754, EC 1.1.1.1). Catalysed by acetaldehyde dehydrogenase / alcohol dehydrogenase: BLNIAS_00281.
D-Glucose 1-phosphate <=> alpha-D-Glucose 6-phosphate (R00959, EC 5.4.2.2). Catalysed by phosphoglucomutase: BLNIAS_00353.

Name of this pathway: Glycolysis / Gluconeogenesis - Bifidobacterium longum subsp. longum KACC 91563
KEGG pathway blk00010
Class: Metabolism > Carbohydrate metabolism

Modules complete in this genome
Glycolysis, core module involving three-carbon compounds (M00002)
